Pathway: Integrated stress response (ISR) signaling pathway - Burkholderia glumae BGR1
KEGG pathway bgl04156
Organism: Burkholderia glumae BGR1 (Prokaryotes > Bacteria > Betaproteobacteria > Burkholderia)
Derived from the reference map by orthology, which does not show that the pathway is active here.
Class: Cellular Processes > Cell growth and death

Genes:
- bglu_1g26820: Molecular chaperone, HSP90 family [K04079]
- bglu_1gt38: tRNA-Met [K14230]
- bglu_1gt45: tRNA-Met [K14230]
- bglu_1gt53: tRNA-Met [K14230]
- bglu_2gt06: tRNA-Met [K14230]
- bglu_1g06340: molecular chaperone DnaK [K04043]
- bglu_1g07150: Chaperonin GroEL [K04077; EC 5.6.1.7]
- bglu_2g19330: Chaperonin GroEL [K04077; EC 5.6.1.7]
- bglu_1g30490: ChaC-like protein [K07232; EC 4.3.2.7]
